Slc35f6
Organism: Mus musculus (translated from human by orthology)
Evidence: text mining, prediction, high-throughput screens or automatic expansion of pathway diagrams; not curated as such by hand
Identifier: Q8VE96
Protein name: Solute carrier family 35 member F6

Text-mined or predicted regulation:
1. Transcription factors without a cited paper, each regulates transcription of Slc35f6: Ctcf, Fos, Foxa1, Prdm14, Tfap2c [PAZAR, DoRothEA confidence D]; E2f6, Klf1, Lyl1, Nr5a2, Tcf7l2, Znf592 [ReMap, DoRothEA confidence D]; Esr1, Stat1 [ENCODE-proximal, PAZAR, DoRothEA confidence D]; Esrra [ARACNe-GTEx, ReMap, DoRothEA confidence C]; Gata3 [HOCOMOCO, PAZAR, DoRothEA confidence C]; Usf1 [ENCODE-proximal]; Usf2 [HOCOMOCO, JASPAR, ReMap, DoRothEA confidence C]